L-cysteine biosynthesis in Kutzneria viridogrisea DSM 43870

Class: Amino-acid biosynthesis. Proteins placed by automatic annotation (unreviewed entries).

Sub-pathway: L-cysteine from L-homocysteine and L-serine
Step 1 of 2: cystathionine beta-synthase (EC 4.2.1.22). Genes: KALB_840 (W5W7M2)
  L-homocysteine + L-serine = L,L-cystathionine + H2O [RHEA:10112]
